A KEGG organism pathway
Organism: Vitreoscilla filiformis (Prokaryotes > Bacteria > Betaproteobacteria > Vitreoscilla)
Derived from the reference map by orthology, which does not show that the pathway is active here.

Reaction sequence 1:
1) D-Fructose 6-phosphate <=> D-Mannose 6-phosphate. D-Mannose 6-phosphate <=> D-Fructose 6-phosphate (R00772, EC 5.3.1.8). Catalysed by mannose-1-phosphate guanylyltransferase / mannose-6-phosphate isomerase: VITFI_CDS0432.
2) D-Mannose 6-phosphate <=> D-Mannose 1-phosphate (R01818, EC 5.4.2.8). Catalysed by phosphomannomutase: VITFI_CDS2923.
3) D-Mannose 1-phosphate => GDP-mannose. GTP + D-Mannose 1-phosphate <=> Diphosphate + GDP-mannose (R00885, EC 2.7.7.13). Catalysed by mannose-1-phosphate guanylyltransferase / mannose-6-phosphate isomerase: VITFI_CDS0432.

Further reactions:
GDP-mannose => GDP-4-dehydro-6-deoxy-D-mannose. GDP-mannose <=> GDP-4-dehydro-6-deoxy-D-mannose + H2O (R00888, EC 4.2.1.47). Catalysed by GDPmannose 4,6-dehydratase: VITFI_CDS0680.
D-Fructose => D-Fructose 6-phosphate. ATP + D-Fructose <=> ADP + D-Fructose 6-phosphate (R00760, EC 2.7.1.4). Catalysed by fructokinase: VITFI_CDS1318.
D-Fructose 6-phosphate => D-Fructose 1,6-bisphosphate. ATP + D-Fructose 6-phosphate <=> ADP + D-Fructose 1,6-bisphosphate (R00756, EC 2.7.1.11). Catalysed by ATP-dependent phosphofructokinase / diphosphate-dependent phosphofructokinase: VITFI_CDS2511.
D-Fructose 1,6-bisphosphate => D-Fructose 6-phosphate. D-Fructose 1,6-bisphosphate + H2O <=> D-Fructose 6-phosphate + Orthophosphate (R00762, EC 3.1.3.11). Catalysed by fructose-1,6-bisphosphatase I / sedoheptulose-1,7-bisphosphatase: VITFI_CDS0605; fructose-1,6-bisphosphatase I: VITFI_CDS2647.
D-Fructose 6-phosphate <=> D-Fructose 1,6-bisphosphate. Diphosphate + D-Fructose 6-phosphate <=> Orthophosphate + D-Fructose 1,6-bisphosphate (R00764, EC 2.7.1.90). Catalysed by ATP-dependent phosphofructokinase / diphosphate-dependent phosphofructokinase: VITFI_CDS2511.
D-Fructose 1,6-bisphosphate <=> D-Glyceraldehyde 3-phosphate. D-Fructose 1,6-bisphosphate <=> Glycerone phosphate + D-Glyceraldehyde 3-phosphate (R01068, EC 4.1.2.13). Catalysed by fructose-bisphosphate aldolase, class II: VITFI_CDS0601, VITFI_CDS1285.
D-Glyceraldehyde 3-phosphate <=> Glycerone phosphate (R01015, EC 5.3.1.1). Catalysed by triosephosphate isomerase (TIM): VITFI_CDS1949.
D-Fructose 1-phosphate <=> Glycerone phosphate + D-Glyceraldehyde (R02568, EC 4.1.2.13). Catalysed by fructose-bisphosphate aldolase, class II: VITFI_CDS0601, VITFI_CDS1285.
D-Mannose => D-Mannose 6-phosphate. Protein N(pi)-phospho-L-histidine + D-Mannose <=> Protein histidine + D-Mannose 6-phosphate (R02630, EC 2.7.1.191). Catalysed by mannose PTS system EIIA component: VITFI_CDS0596.

The pathway described above: Fructose and mannose metabolism - Vitreoscilla filiformis
KEGG pathway vff00051
Class: Metabolism > Carbohydrate metabolism

Modules complete in this genome:
GDP-Man biosynthesis, Fru-6P => GDP-Man (M01000)
